# Chlorocyclohexane and chlorobenzene degradation - Erwinia persicina
KEGG pathway epe00361
Organism: Erwinia persicina (Prokaryotes > Bacteria > Enterobacteria > Erwinia)
Derived from the reference map by orthology, which does not show that the pathway is active here.
Class: Metabolism > Xenobiotics biodegradation and metabolism

Reactions:
* 2,5-Dichloro-carboxymethylenebut-2-en-4-olide => 2,5-Dichloro-4-oxohex-2-enedioate. 2,5-Dichloro-carboxymethylenebut-2-en-4-olide + H2O <=> 2,5-Dichloro-4-oxohex-2-enedioate (R06835, EC 3.1.1.45). Catalysed by carboxymethylenebutenolidase: CI789_08200, CI789_17535.
* Chloroacetic acid => Glycolate. Chloroacetic acid + H2O <=> Glycolate + Hydrochloric acid (R05287, EC 3.8.1.2). Catalysed by 2-haloacid dehalogenase: CI789_04820.
* cis-2-Chloro-4-carboxymethylenebut-2-en-1,4-olide => 2-Chloromaleylacetate. cis-2-Chloro-4-carboxymethylenebut-2-en-1,4-olide + H2O <=> 2-Chloromaleylacetate (R05511, EC 3.1.1.45). Catalysed by carboxymethylenebutenolidase: CI789_08200, CI789_17535.
* trans-4-Carboxymethylenebut-2-en-4-olide => 2-Maleylacetate. trans-4-Carboxymethylenebut-2-en-4-olide + H2O <=> 2-Maleylacetate (R06838, EC 3.1.1.45). Catalysed by carboxymethylenebutenolidase: CI789_08200, CI789_17535.
* cis-4-Carboxymethylenebut-2-en-4-olide => 2-Maleylacetate. cis-4-Carboxymethylenebut-2-en-4-olide + H2O <=> 2-Maleylacetate (R03893, EC 3.1.1.45). Catalysed by carboxymethylenebutenolidase: CI789_08200, CI789_17535.
* 3-Chloro-cis,cis-muconate => Protoanemonin. 3-Chloro-cis,cis-muconate <=> Protoanemonin + Hydrochloric acid + CO2 (R05390, EC 5.5.1.1). Catalysed by muconate cycloisomerase: CI789_06200.
* Protoanemonin => cis-Acetylacrylate. Protoanemonin + H2O <=> cis-Acetylacrylate (R05510, EC 3.1.1.45). Catalysed by carboxymethylenebutenolidase: CI789_08200, CI789_17535.
* 2,3,5-Trichlorodienelactone => 2,3,5-Trichloromaleylacetate. 2,3,5-Trichlorodienelactone + H2O <=> 2,3,5-Trichloromaleylacetate (R09136, EC 3.1.1.45). Catalysed by carboxymethylenebutenolidase: CI789_08200, CI789_17535.
